Chorismate biosynthesis in Jezberella montanilacus

Class: Metabolic intermediate biosynthesis. Proteins placed by automatic annotation (unreviewed entries).

Sub-pathway: chorismate from D-erythrose 4-phosphate and phosphoenolpyruvate
Step 1 of 7: 3-deoxy-7-phosphoheptulonate synthase (EC 2.5.1.54). Genes: BCM14_0271 (A0A2T0XNE3)
  D-erythrose 4-phosphate + phosphoenolpyruvate + H2O = 7-phospho-2-dehydro-3-deoxy-D-arabino-heptonate + phosphate [RHEA:14717]
Step 2 of 7: 3-dehydroquinate synthase (EC 4.2.3.4). Genes: aroB (BCM14_1391, A0A2T0XHY4)
  7-phospho-2-dehydro-3-deoxy-D-arabino-heptonate = 3-dehydroquinate + phosphate [RHEA:21968]
Step 3 of 7: 3-dehydroquinate dehydratase (EC 4.2.1.10). Genes: aroQ (BCM14_2550, A0A2T0XCX4)
  3-dehydroquinate = 3-dehydroshikimate + H2O [RHEA:21096]
Step 4 of 7: shikimate dehydrogenase (NADP(+)) (EC 1.1.1.25). Genes: BCM14_3041 (A0A2T0XAY8), aroE (BCM14_2545, A0A2T0XD03)
  shikimate + NADP(+) = 3-dehydroshikimate + NADPH + H(+) [RHEA:17737]
Step 5 of 7: shikimate kinase (EC 2.7.1.71). Genes: aroK (BCM14_1390, A0A2T0XI23)
  shikimate + ATP = 3-phosphoshikimate + ADP + H(+) [RHEA:13121]
Step 6 of 7: 3-phosphoshikimate 1-carboxyvinyltransferase (EC 2.5.1.19). Genes: aroA (BCM14_0750, A0A2T0XK77)
  3-phosphoshikimate + phosphoenolpyruvate = 5-O-(1-carboxyvinyl)-3-phosphoshikimate + phosphate [RHEA:21256]
Step 7 of 7: chorismate synthase (EC 4.2.3.5). Genes: aroC (BCM14_2845, A0A2T0XCF4)
  5-O-(1-carboxyvinyl)-3-phosphoshikimate = chorismate + phosphate [RHEA:21020]
